GABA shunt II

Organism: Cicer arietinum ICC4958
Source: Carietinum_icc4958Cyc enzyme list, placed on PMN pathways by enzyme name (computationally predicted pathway/genome database)
The source copy stores no step order; order and directions below are inferred from shared metabolites.

Identifier: PWY-8346
Pathway class: 4-Aminobutanoate Degradation; L-glutamate Degradation
Sub-pathways: 4-aminobutanoate degradation I
Expected taxonomic range: Viridiplantae; Cyanobacteriota

Steps:
1. L-glutamate + H+ => 4-aminobutanoate + CO2 (EC 4.1.1.15; GLUTDECARBOX-RXN)
   enzyme: glutamate decarboxylase A, encoded by Ca_15339, Ca_16404, Ca_03481, Ca_22339
[4-aminobutanoate degradation I]
2. 4-aminobutanoate + 2-oxoglutarate => succinate semialdehyde + L-glutamate (EC 2.6.1.19; GABATRANSAM-RXN)
   enzyme: 4-aminobutyrate aminotransferase, encoded by Ca_17269
3. succinate semialdehyde + H2O + NAD+ => succinate + NADH + 2 H+ (EC 1.2.1.24; SUCCINATE-SEMIALDEHYDE-DEHYDROGENASE-RXN)
   enzyme: succinate semialdehyde dehydrogenase (NAD+), encoded by Ca_01731
4. 2 L-glutamate + 2 oxidized ferredoxin [iron-sulfur] cluster <=> 2-oxoglutarate + L-glutamine + 2 reduced ferredoxin [iron-sulfur] cluster + 2 H+ (EC 1.4.7.1; GLUTAMATE-SYNTHASE-FERREDOXIN-RXN)
   enzyme: glutamate dehydrogenase (ferredoxin), encoded by Ca_06898, Ca_28642

Genes (8): Ca_15339, Ca_16404, Ca_03481, Ca_22339, Ca_17269, Ca_01731, Ca_06898, Ca_28642
